A KEGG organism pathway
Organism: Drosophila miranda (Eukaryotes > Animals > Insects > Diptera)
Projected from a reference pathway through KEGG orthologs, so not all of it need apply to this organism.

Reactions
* Lactosylceramide => Globotriaosylceramide. UDP-D-galactose + Lactosylceramide <=> UDP + Globotriaosylceramide (R05960, EC 2.4.1.228). Catalysed by lactosylceramide 4-alpha-galactosyltransferase: 108161990, 108161991, 108161994.
* Globoside => Globotriaosylceramide. H2O + Globoside <=> N-Acetyl-D-galactosamine + Globotriaosylceramide (R05963, EC 3.2.1.52). Catalysed by hexosaminidase: Hexo1 (108152359), Hexo2 (108164402), 108165174.
* Forssman antigen => Globoside. H2O + Forssman antigen <=> N-Acetyl-D-galactosamine + Globoside (R05966, EC 3.2.1.49). Catalysed by alpha-N-acetylgalactosaminidase: 108158768, 108164177, 117189394.
* Globoside => IV4-alpha-Gal-Gb4Cer. UDP-D-galactose + Globoside <=> UDP + IV4-alpha-Gal-Gb4Cer (R11376, EC 2.4.1.228). Catalysed by lactosylceramide 4-alpha-galactosyltransferase: 108161990, 108161991, 108161994.
* NORint => NOR2 antigen. UDP-D-galactose + NORint <=> UDP + NOR2 antigen (R11377, EC 2.4.1.228). Catalysed by lactosylceramide 4-alpha-galactosyltransferase: 108161990, 108161991, 108161994.

Name of this pathway: Glycosphingolipid biosynthesis - globo and isoglobo series - Drosophila miranda
KEGG pathway dmn00603
Class: Metabolism > Glycan biosynthesis and metabolism
